TCA cycle in Methanosphaerula palustris E1-9c

Genome GCF_000021965.1 (Euryarchaeota); 8 of 16 orthologous groups present.

- LeuB, Isocitrate dehydrogenase (COG0473; EC 1.1.1.42): MPAL_RS00955 (WP_012616895.1, 375 aa), MPAL_RS10725 (WP_012618763.1, 321 aa)
- SucD, Succinyl-CoA synthetase, alpha subunit (COG0074; EC 6.2.1.5): MPAL_RS09690 (WP_012618568.1, 288 aa)
- SucC, Succinyl-CoA synthetase, beta subunit (COG0045; EC 6.2.1.5): MPAL_RS09695 (WP_012618569.1, 360 aa)
- SdhA, Succinate dehydrogenase, flavoprotein subunit (COG1053; EC 1.3.5.1): MPAL_RS02045 (WP_048145064.1, 542 aa)
- SdhB/FrdB, Succinate dehydrogenase, Fe-S protein subunit (COG0479; EC 1.3.5.1): MPAL_RS02050 (WP_012617096.1, 490 aa)
- TtdA, Fumarate hydratase class I, N-terminal domain (COG1951; EC 4.2.1.2): MPAL_RS09725 (WP_012618575.1, 282 aa)
- FumA, Fumarate hydratase class I, C-terminal domain (COG1838; EC 4.2.1.2): MPAL_RS09720 (WP_012618574.1, 190 aa)
- Mdh, Malate dehydrogenase (COG0039; EC 1.1.1.37): MPAL_RS08665 (WP_048145286.1, 288 aa), MPAL_RS12955 (WP_012619179.1, 318 aa)
Not found in this genome: GltA (COG0372), AcnA (COG1048), AcnB (COG1049), Icd (COG0538), IcdM (COG2838), SucA (COG0567), FumC (COG0114), AllD (COG2055)
